One subsystem of Alloclostridium_intestinigallinarum_corn_gapFilled_adapted (ParkinsonLab/Chicken_microbiome), a genome-scale metabolic model of Candidatus Alloclostridium intestinigallinarum: 4 reactions and 4 genes.

1. Phosphoenolpyruvate:UDP-N-acetyl-D-glucosamine 1-carboxyvinyl-transferase, EC 2.5.1.7
   UDP-N-acetylglucosamine + Phosphoenolpyruvate → Phosphate + UDP-N-acetylglucosamine enolpyruvate  (cytosol)
   Genes: k141_276_1992_742
   KEGG R00660; MetaNetX MNXR105032

2. UDP-N-acetylmuramate:L-alanine ligase (ADP-forming), EC 6.3.2.8
   ATP + L-Alanine + UDP-MurNAc → H+ + ADP + Phosphate + UDP-N-acetylmuramoyl-L-alanine  (cytosol)
   Genes: k141_843_963_2129
   MetaNetX MNXR105039

3. UDP-N-acetylmuramoyl-L-alanine:D-glutamate ligase(ADP-forming), EC 6.3.2.9
   ATP + D-Glutamate + UDP-N-acetylmuramoyl-L-alanine → H+ + ADP + Phosphate + UDP-N-acetylmuramoyl-L-alanyl-D-glutamate  (cytosol)
   Genes: k141_1255_176_1282
   KEGG R02783; MetaNetX MNXR105038

4. UDP-N-acetylmuramoyl-L-alanyl-D-glutamate:(L)-meso-2,6-diaminoheptanedioate gamma-ligase (ADP-forming), EC 6.3.2.13
   ATP + meso-2,6-Diaminopimelate + UDP-N-acetylmuramoyl-L-alanyl-D-glutamate → H+ + ADP + Phosphate + UDP-N-acetylmuramoyl-L-alanyl-D-gamma-glutamyl-meso-2-6-diaminopimelate  (cytosol)
   Genes: k141_985_9_1136
   KEGG R02788; MetaNetX MNXR107722

Genes: k141_276_1992_742, k141_1255_176_1282, k141_985_9_1136, k141_843_963_2129

Subsystem: UDP-N-acetylmuramoyl-pentapeptide biosynthesis I (meso-diaminopimelate containing)